A KEGG organism pathway
Organism: Clavispora lusitaniae CBS 6936 (Eukaryotes > Fungi > Ascomycetes > Pichiomycetes)
Derived from the reference map by orthology, which does not show that the pathway is active here.

## Reactions
- Succinate + Quinone => Fumarate + Hydroquinone. Quinone + Succinate <=> Hydroquinone + Fumarate (R02164, EC 1.3.5.1). Catalysed by succinate dehydrogenase (ubiquinone) flavoprotein subunit: A9F13_15g01474; succinate dehydrogenase (ubiquinone) iron-sulfur subunit: A9F13_01g01177; succinate dehydrogenase (ubiquinone) cytochrome b560 subunit: A9F13_12g01177; succinate dehydrogenase (ubiquinone) membrane anchor subunit: A9F13_01g05896, A9F13_17g00165.
- Ubiquinone + NADH + H+ => Ubiquinol + NAD+. Ubiquinone + NADH + H+ + 4 H+ <=> Ubiquinol + NAD+ + 4 H+ (R11945, EC 7.1.1.2). Catalysed by NADH-ubiquinone oxidoreductase chain 1: nad1 (16792601); NADH-ubiquinone oxidoreductase chain 2: nad2 (16792612); NADH-ubiquinone oxidoreductase chain 3: nad3 (16792611); NADH-ubiquinone oxidoreductase chain 4: nad4 (16792607); NADH-ubiquinone oxidoreductase chain 4L: nad4L (16792573); NADH-ubiquinone oxidoreductase chain 5: nad5 (16792572); NADH-ubiquinone oxidoreductase chain 6: nad6 (16792602); NADH dehydrogenase (ubiquinone) Fe-S protein 1: A9F13_05g01705; NADH dehydrogenase (ubiquinone) Fe-S protein 2: A9F13_06g02673; NADH dehydrogenase (ubiquinone) Fe-S protein 3: A9F13_04g00924; NADH dehydrogenase (ubiquinone) Fe-S protein 7: A9F13_14g00275; NADH dehydrogenase (ubiquinone) Fe-S protein 8: A9F13_02g04246; NADH dehydrogenase (ubiquinone) flavoprotein 1: A9F13_07g02541; NADH dehydrogenase (ubiquinone) flavoprotein 2: A9F13_10g00484.
- Ubiquinone + Succinate <=> Ubiquinol + Fumarate (R13223, EC 1.3.5.1). Catalysed by succinate dehydrogenase (ubiquinone) flavoprotein subunit: A9F13_15g01474; succinate dehydrogenase (ubiquinone) iron-sulfur subunit: A9F13_01g01177.

## Other genes on the map
- A9F13_01g01892: putative NADH-ubiquinone oxidoreductase subunit [K03937]
- A9F13_15g01001: putative lactobacillus shifted protein [K03939]
- A9F13_04g02431: putative NADH-ubiquinone oxidoreductase subunit [K03946]
- A9F13_11g02156: putative NADH-ubiquinone oxidoreductase subunit [K03949]
- A9F13_04g00341: putative NADH-ubiquinone oxidoreductase subunit [K03950]
- A9F13_03g00418: putative NADH-ubiquinone oxidoreductase [K03952]
- A9F13_02g03025: putative protein-lysine N-methyltransferase [K03953]
- A9F13_01g04136: putative acyl carrier protein [K03955]
- A9F13_20g00924: putative acyl carrier protein [K03955]
- A9F13_07g01881: putative NADH dehydrogenase [ubiquinone] subcomplex subunit [K11352]
- A9F13_23g00704: putative mitochondrial distribution and morphology protein [K11353]
- A9F13_05g03377: hypothetical protein [K03959]
- A9F13_16g00495: hypothetical protein [K03963]
- A9F13_11g01782: hypothetical protein [K03964]
- A9F13_03g02816: putative histone H2B [K03965]
- A9F13_04g02673: putative NADH-ubiquinone reductase (H(+)-translocating) [K03885; EC 1.6.5.9]
- A9F13_16g01001: putative cytochrome b-c1 complex subunit [K00411; EC 7.1.1.8]
- cob (16792574): apocytochrome b [K00412]
- A9F13_07g00473: putative ubiquinol--cytochrome-c reductase catalytic subunit [K00413]
- A9F13_17g00220: putative ubiquinol--cytochrome-c reductase subunit [K00414]
- A9F13_03g00616: putative cytochrome b-c1 complex subunit [K00415]
- A9F13_13g02123: putative ubiquinol--cytochrome-c reductase subunit [K00416]
- A9F13_03g02739: putative cytochrome b-c1 complex subunit [K00417]
- A9F13_07g02585: putative ubiquinol--cytochrome-c reductase subunit [K00418]
- A9F13_03g02464: putative ubiquinol--cytochrome-c reductase subunit [K00419]
- A9F13_01g04125: putative ubiquinol--cytochrome-c reductase subunit [K00420]
- A9F13_26g00231: putative protoheme IX farnesyltransferase [K02257; EC 2.5.1.141]
- cox3 (16792595): cytochrome c oxidase subunit 3 [K02262]
- cox1 (16792614): cytochrome c oxidase subunit 1 [K02256; EC 7.1.1.9]
- cox2 (16792604): cytochrome c oxidase subunit 2 [K02261]
- A9F13_01g02970: putative cytochrome c oxidase subunit [K02263]
- A9F13_23g00198: putative cytochrome c oxidase subunit [K02264]
- A9F13_12g01100: putative cytochrome c oxidase subunit [K02265]
- A9F13_12g01067: putative cytochrome c oxidase subunit [K02266]
- A9F13_03g00231: putative cytochrome c oxidase subunit [K02267]
- A9F13_02g02189: putative cytochrome c oxidase subunit [K02269]
- A9F13_07g02783: putative cytochrome c oxidase subunit [K02269]
- A9F13_02g02178: putative cytochrome c oxidase subunit [K02272]
- A9F13_12g01925: putative cytochrome c oxidase assembly protein [K02258]
- A9F13_01g04598: putative cytochrome c oxidase assembly protein [K02259; EC 1.17.99.9]
- A9F13_18g00715: putative cytochrome c [K08738]
- A9F13_06g00209: putative ATP synthase subunit [K02132]
- A9F13_08g00858: putative ATP synthase subunit [K02133; EC 7.1.2.2]
- A9F13_01g01826: putative ATP synthase subunit gamma [K02136]
- A9F13_01g07095: putative F1F0 ATP synthase subunit [K02134]
- A9F13_20g00451: putative ATP synthase subunit [K02135]
- A9F13_15g00319: putative F1F0 ATP synthase subunit [K02137]
- atp6 (16792575): ATP synthase F0 subunit 6 [K02126]
- A9F13_07g02717: putative F1F0 ATP synthase subunit [K02127]
- atp9 (16792570): ATP synthase F0 subunit 9 [K02128]
- A9F13_07g02805: putative F1F0 ATP synthase subunit [K02138]
- A9F13_23g00275: putative F1F0 ATP synthase subunit [K01549]
- A9F13_07g02200: putative F1F0 ATP synthase subunit [K02139]
- A9F13_12g00308: putative F1F0 ATP synthase subunit [K02140]
- A9F13_13g00693: putative F1F0 ATP synthase subunit [K02141]
- A9F13_01g07887: putative F1F0 ATP synthase subunit [K02142]
- A9F13_11g00759: putative f1F0 ATP synthase subunit [K02143]
- A9F13_13g00297: hypothetical protein [K02143]
- atp8 (16792576): ATP synthase F0 subunit 8 [K02125]
- A9F13_02g03003: putative H(+)-transporting V1 sector ATPase subunit [K02145; EC 7.1.2.2]
- A9F13_17g01210: putative V-type proton ATPase subunit [K02147]
- A9F13_07g01199: putative H(+)-transporting V1 sector ATPase subunit [K02148]
- A9F13_15g01452: putative V-type proton ATPase subunit [K02149]
- A9F13_01g04884: putative H(+)-transporting V1 sector ATPase subunit [K02150]
- A9F13_09g01419: putative V-type proton ATPase subunit [K02151]
- A9F13_11g01804: putative H(+)-transporting V1 sector ATPase subunit [K02152]
- A9F13_01g01023: putative H(+)-transporting V1 sector ATPase subunit [K02144]
- A9F13_07g03014: putative V-type proton ATPase subunit [K02154]
- A9F13_10g00143: putative V-type proton ATPase subunit [K02154]
- A9F13_09g00297: putative V-type proton ATPase proteolipid subunit [K02155]
- A9F13_16g00957: putative V-type proton ATPase proteolipid subunit [K02155]
- A9F13_11g00968: putative V-type proton ATPase proteolipid subunit [K03661]
- A9F13_08g00561: putative H(+)-transporting V0 sector ATPase subunit [K02146]
- A9F13_03g01782: putative H(+)-transporting V0 sector ATPase subunit [K02153]
- A9F13_06g01474: putative plasma membrane ATPase [K01535; EC 7.1.2.1]
- A9F13_15g01287: putative inorganic pyrophosphatase [K01507; EC 3.6.1.1]
- A9F13_16g00792: putative inorganic diphosphatase [K01507; EC 3.6.1.1]

Name of this pathway: Oxidative phosphorylation - Clavispora lusitaniae CBS 6936
KEGG pathway clus00190
Class: Metabolism > Energy metabolism

## Modules complete in this genome
- NADH:ubiquinone oxidoreductase, mitochondria (M00142)
- Succinate dehydrogenase (ubiquinone) (M00148)
- Cytochrome bc1 complex respiratory unit (M00151)
- Cytochrome bc1 complex (M00152)
- F-type ATPase, eukaryotes (M00158)
